# Carbohydrate metabolism > oxidative pentose phosphate pathway > non-oxidative phase > transaldolase

Organism: Carica papaya
Source: MapMan bin assignment (PLAZA 5.0)

Genes assigned to this bin (2):
- Cpa.g.sc38.67
- Cpa.g.sc2215.1

Identifier: 3.9.2.4
Parent bin: Carbohydrate metabolism > oxidative pentose phosphate pathway > non-oxidative phase
